superpathway of phospholipid biosynthesis II (plants)

Organism: Capsella grandiflora
Source: CgrandifloraCyc enzyme list, placed on PMN pathways by enzyme name (computationally predicted pathway/genome database)

Reaction steps:
[CDP-diacylglycerol biosynthesis I]
1. glycerone phosphate + NAD(P)H + H+ => sn-glycerol 3-phosphate + NAD(P)+ (EC 1.1.1.94; GLYC3PDEHYDROGBIOSYN-RXN)
   no enzyme is linked to this step in the database
2. an acyl-CoA + sn-glycerol 3-phosphate => a 2-lysophosphatidate + coenzyme A (EC 2.3.1.15; RXN-1381)
   enzyme: acyl-CoA:sn-glycerol-3-phosphate 1-O-acyltransferase, encoded by Cagra.1968s0023, Cagra.1968s0101, Cagra.0090s0027, Cagra.1671s0280, Cagra.1655s0027, Cagra.1655s0038, Cagra.3957s0001, Cagra.1261s0029, Cagra.15555s0001, Cagra.2519s0033, Cagra.2117s0053, Cagra.0334s0034
3. an acyl-CoA + a 2-lysophosphatidate => a phosphatidate + coenzyme A (EC 2.3.1.51; RXN-1623)
   enzyme: acyl-CoA:1-acyl-sn-glycerol-3-phosphate 2-O-acyltransferase, encoded by Cagra.0402s0027, Cagra.0210s0002, Cagra.2093s0016, Cagra.0062s0005, Cagra.0380s0069, Cagra.1226s0081, Cagra.1681s0057
4. CTP + a phosphatidate + H+ => a CDP-diacylglycerol + diphosphate (EC 2.7.7.41; CDPDIGLYSYN-RXN)
   enzyme: CTP:phosphatidate cytidyltransferase, encoded by Cagra.6011s0008, Cagra.1659s0006, Cagra.0239s0068, Cagra.0077s0005, Cagra.1696s0020, Cagra.4739s0016
[phosphatidylglycerol biosynthesis II (non-plastidic)]
5. a CDP-diacylglycerol + sn-glycerol 3-phosphate => CMP + a phosphatidylglycerophosphate + H+ (EC 2.7.8.5; PHOSPHAGLYPSYN-RXN)
   enzyme: phosphatidylglycerophosphate synthase, encoded by Cagra.1742s0016, Cagra.0716s0044
6. a phosphatidylglycerophosphate + H2O => a phosphatidylglycerol + phosphate (EC 3.1.3.27; PGPPHOSPHA-RXN)
   enzyme: phosphatidylglycerophosphatase, encoded by Cagra.21079s0005
[CDP-diacylglycerol biosynthesis II]
7. an acyl-[acyl-carrier protein] + sn-glycerol 3-phosphate => a 2-lysophosphatidate + a soluble [acyl-carrier protein] (EC 2.3.1.15; RXN-10462)
   enzyme: acyl-acp:sn-glycerol-3-phosphate 1-O-acyltransferase, encoded by Cagra.1968s0023, Cagra.1968s0101, Cagra.0090s0027, Cagra.1671s0280, Cagra.1655s0027, Cagra.1655s0038, Cagra.3957s0001, Cagra.1261s0029, Cagra.15555s0001, Cagra.2519s0033, Cagra.2117s0053, Cagra.0334s0034
   follows step 1
8. a 2-lysophosphatidate + an acyl-[acyl-carrier protein] => a phosphatidate + a soluble [acyl-carrier protein] (EC 2.3.1.51; 1-ACYLGLYCEROL-3-P-ACYLTRANSFER-RXN)
   no enzyme is linked to this step in the database
[phosphatidylethanolamine biosynthesis II]
9. H+ + L-serine => ethanolamine + CO2 (EC 4.1.1; RXN-5641)
   no enzyme is linked to this step in the database
10. ethanolamine + ATP => H+ + O-phosphoethanolamine + ADP (EC 2.7.1.82; ETHANOLAMINE-KINASE-RXN)
   enzyme: ethanolamine kinase, encoded by Cagra.0682s0005, Cagra.3573s0001, Cagra.6925s0001, Cagra.3132s0019, Cagra.2418s0015
11. H+ + O-phosphoethanolamine + CTP => CDP-ethanolamine + diphosphate (EC 2.7.7.14; 2.7.7.14-RXN)
   enzyme: ethanolamine-phosphate cytidylyltransferase, encoded by Cagra.2692s0025
12. a 1,2-diacyl-sn-glycerol + CDP-ethanolamine => a phosphatidylethanolamine + CMP + H+ (EC 2.7.8.1; ETHANOLAMINEPHOSPHOTRANSFERASE-RXN)
   enzyme: 1,2-diacyl-sn-glycerol ethanolaminephosphotransferase, encoded by Cagra.3501s0148, Cagra.0417s0016
[phosphatidylserine and phosphatidylethanolamine biosynthesis I]
13. a CDP-diacylglycerol + L-serine => CMP + a phosphatidylserine + H+ (EC 2.7.8.8; PHOSPHASERSYN-RXN)
   enzyme: phosphatidylserine synthase, encoded by Cagra.2238s0109
14. a phosphatidylserine + H+ => a phosphatidylethanolamine + CO2 (EC 4.1.1.65; PHOSPHASERDECARB-RXN)
   enzyme: phosphatidylserine decarboxylase, encoded by Cagra.3467s0036, Cagra.0812s0031, Cagra.2848s0002
[phosphatidylcholine biosynthesis I]
15. choline + ATP => H+ + phosphocholine + ADP (EC 2.7.1.32; CHOLINE-KINASE-RXN)
   enzyme: choline kinase, encoded by Cagra.3573s0001
16. H+ + phosphocholine + CTP => CDP-choline + diphosphate (EC 2.7.7.15; 2.7.7.15-RXN)
   enzyme: CTP:phosphocholine cytidylyltransferase, encoded by Cagra.1850s0014, Cagra.0352s0014
17. a 1,2-diacyl-sn-glycerol + CDP-choline => a phosphatidylcholine + CMP + H+ (EC 2.7.8.2; RXN-5781)
   enzyme: diacylglycerol cholinephosphotransferase, encoded by Cagra.3501s0148, Cagra.0417s0016
[phosphatidylcholine biosynthesis II]
18. S-adenosyl-L-methionine + O-phosphoethanolamine => H+ + S-adenosyl-L-homocysteine + N-methylethanolamine phosphate (EC 2.1.1.103; 2.1.1.103-RXN)
   enzyme: phosphoethanolamine N-methyltransferase, encoded by Cagra.3166s0048, Cagra.1131s0001, Cagra.2913s0001, Cagra.0456s0009, Cagra.1671s0060, Cagra.21986s0002, Cagra.2117s0058
19. S-adenosyl-L-methionine + N-methylethanolamine phosphate => H+ + N-dimethylethanolamine phosphate + S-adenosyl-L-homocysteine (EC 2.1.1.103; RXN-5642)
   no enzyme is linked to this step in the database
20. S-adenosyl-L-methionine + N-dimethylethanolamine phosphate => H+ + phosphocholine + S-adenosyl-L-homocysteine (EC 2.1.1.103; RXN-5643)
   no enzyme is linked to this step in the database
[phosphatidylcholine biosynthesis III]
21. H+ + N-methylethanolamine phosphate + CTP => CDP-N-methylethanolamine + diphosphate (EC 2.7.7.57; 2.7.7.57-RXN)
   no enzyme is linked to this step in the database
   follows step 18
22. CDP-N-methylethanolamine + a 1,2-diacyl-sn-glycerol => a phosphatidyl-N-methylethanolamine + CMP + H+ (EC 2.7.8; RXN4FS-1)
   no enzyme is linked to this step in the database
23. S-adenosyl-L-methionine + a phosphatidyl-N-methylethanolamine => a phosphatidyl-N-dimethylethanolamine + H+ + S-adenosyl-L-homocysteine (EC 2.1.1.71; 2.1.1.71-RXN)
   enzyme: phosphatidyl-N-methylethanolamine N-methyltransferase, encoded by Cagra.1725s0055
24. S-adenosyl-L-methionine + a phosphatidyl-N-dimethylethanolamine => a phosphatidylcholine + S-adenosyl-L-homocysteine + H+ (EC 2.1.1.71; RXN4FS-2)
   no enzyme is linked to this step in the database
[phosphatidylcholine biosynthesis IV]
25. H+ + N-dimethylethanolamine phosphate + CTP => CDP-N-dimethylethanolamine + diphosphate (EC 2.7.7; RXN4FS-3)
   no enzyme is linked to this step in the database
   follows step 19
26. CDP-N-dimethylethanolamine + a 1,2-diacyl-sn-glycerol => a phosphatidyl-N-dimethylethanolamine + CMP + H+ (EC 2.7.8; RXN4FS-4)
   no enzyme is linked to this step in the database
27. a phosphatidylethanolamine + L-serine <=> a phosphatidylserine + ethanolamine (EC 2.7.8.29; RXN-1382)
   no enzyme is linked to this step in the database
28. a CDP-diacylglycerol + myo-inositol => a 1-phosphatidyl-1D-myo-inositol + CMP + H+ (EC 2.7.8.11; 2.7.8.11-RXN)
   enzyme: phosphatidylinositol synthase, encoded by Cagra.1383s0042, Cagra.7254s0013

Genes (52): Cagra.1968s0023, Cagra.1968s0101, Cagra.0090s0027, Cagra.1671s0280, Cagra.1655s0027, Cagra.1655s0038, Cagra.3957s0001, Cagra.1261s0029, Cagra.15555s0001, Cagra.2519s0033, Cagra.2117s0053, Cagra.0334s0034, Cagra.0402s0027, Cagra.0210s0002, Cagra.2093s0016, Cagra.0062s0005, Cagra.0380s0069, Cagra.1226s0081, Cagra.1681s0057, Cagra.6011s0008, Cagra.1659s0006, Cagra.0239s0068, Cagra.0077s0005, Cagra.1696s0020, Cagra.4739s0016, Cagra.1742s0016, Cagra.0716s0044, Cagra.21079s0005, Cagra.0682s0005, Cagra.3573s0001, Cagra.6925s0001, Cagra.3132s0019, Cagra.2418s0015, Cagra.2692s0025, Cagra.3501s0148, Cagra.0417s0016, Cagra.2238s0109, Cagra.3467s0036, Cagra.0812s0031, Cagra.2848s0002, Cagra.1850s0014, Cagra.0352s0014, Cagra.3166s0048, Cagra.1131s0001, Cagra.2913s0001, Cagra.0456s0009, Cagra.1671s0060, Cagra.21986s0002, Cagra.2117s0058, Cagra.1725s0055, Cagra.1383s0042, Cagra.7254s0013

Identifier: PHOSLIPSYN2-PWY
Synonyms: phosphoglyceride biosynthesis
Pathway class: Phospholipid Biosynthesis
Evidence in the reference record: author statement

Summary (from the reference record of this pathway):
Phospholipids are the major structural components of biological membranes. Some phospholipids (i.e. phosphatidylinositol) also serve as important lipid-signaling molecules. In plants, phospholipids predominate extra-chloroplast membranes including the plasma membrane, mitochondria membrane, endoplasmic reticulum, and microsomal membrane, with phosphatidylcholine and phosphatidylethanolamine being the major constituents. On the other hand, glycolipids predominate chloroplast envolope and thylakoid membranes. Phosphatidylglycerol is the only phospholipid found in chloroplast thylakoids, and is critical for the structural and functional integrity of the thylakoid membranes. Phospholipids are mostly synthesized in the endoplasmic reticulum membrane. Once synthesized, they are transported to other phospholipid containing membranes. However, genetic and biochemical evidence has demonstrated that phosphatidylglycerol can be synthesized in the plastids[PMID 16774646]. In addition, mitochondria also contain enzymes for phospholipid synthesis, thus we cannot rule out the possibility that phospholipids can be synthesized there.
